AGORA2 Oribacterium sinus F0268: Purine synthesis
Organism: Oribacterium sinus F0268
3 reactions and 2 genes.
Reactions are grouped by the subsystem they have in other AGORA2 strains.

1. adenylsuccinate lyase, EC 4.3.2.2
   N6-(1,2-Dicarboxyethyl)-AMP ⇌ AMP + Fumarate  (cytoplasm)
   Genes: 585501.3.peg.189
   Rhea 16856; KEGG R01083; MetaNetX MNXR95493

2. adenylosuccinate lyase, EC 4.3.2.2
   (S)-2-[5-Amino-1-(5-phospho-D-ribosyl)imidazole-4-carboxamido]succinate ⇌ 5-Amino-1-(5-Phospho-D-ribosyl)imidazole-4-carboxamide + Fumarate  (cytoplasm)
   Genes: 585501.3.peg.189
   MetaNetX MNXR95494

3. phosphoribosylaminoimidazole synthase, EC 6.3.3.1
   ATP + 2-(Formamido)-N1-(5-phospho-D-ribosyl)acetamidine → ADP + 5-amino-1-(5-phospho-D-ribosyl)imidazole + 2 H+ + phosphate  (cytoplasm)
   Genes: 585501.3.189_11.peg
   MetaNetX MNXR103157

Genes: 585501.3.peg.189, 585501.3.189_11.peg